Choline degradation in Desulfobotulus mexicanus

Class: Amine and polyamine metabolism. Proteins placed by automatic annotation (unreviewed entries).

Other members. Genes: cutD (FIM25_10980, A0A5S5MEW9), cutC (FIM25_10975, A0A5S5MF76)
